IMP biosynthesis via de novo pathway in Paenibacillus oralis

Class: Purine metabolism. Proteins placed by automatic annotation (unreviewed entries).

Sub-pathway: IMP from 5-formamido-1-(5-phospho-D-ribosyl)imidazole-4-carboxamide
Step 1 of 1: IMP cyclohydrolase (EC 3.5.4.10); phosphoribosylaminoimidazolecarboxamide formyltransferase (EC 2.1.2.3). Genes: purH (EHV15_14070, A0A3P3U0R5)
  IMP + H2O = 5-formamido-1-(5-phospho-D-ribosyl)imidazole-4-carboxamide [RHEA:18445]
  (6R)-10-formyltetrahydrofolate + 5-amino-1-(5-phospho-beta-D-ribosyl)imidazole-4-carboxamide = 5-formamido-1-(5-phospho-D-ribosyl)imidazole-4-carboxamide + (6S)-5,6,7,8-tetrahydrofolate [RHEA:22192]

Sub-pathway: N(1)-(5-phospho-D-ribosyl)glycinamide from 5-phospho-alpha-D-ribose 1-diphosphate
Step 1 of 2: amidophosphoribosyltransferase (EC 2.4.2.14). Genes: purF (EHV15_14055, A0A3P3U2R3)
  5-phospho-beta-D-ribosylamine + L-glutamate + diphosphate = 5-phospho-alpha-D-ribose 1-diphosphate + L-glutamine + H2O [RHEA:14905]
Step 2 of 2: phosphoribosylamine--glycine ligase (EC 6.3.4.13). Genes: purD (EHV15_14075, A0A3P3U5W4)
  5-phospho-beta-D-ribosylamine + glycine + ATP = N(1)-(5-phospho-beta-D-ribosyl)glycinamide + ADP + phosphate + H(+) [RHEA:17453]

Sub-pathway: N(2)-formyl-N(1)-(5-phospho-D-ribosyl)glycinamide from N(1)-(5-phospho-D-ribosyl)glycinamide (10-formyl THF route)
Step 1 of 1: phosphoribosylglycinamide formyltransferase 1 (EC 2.1.2.2). Genes: purN (EHV15_14065, A0A3P3U0Q4)
  N(1)-(5-phospho-beta-D-ribosyl)glycinamide + (6R)-10-formyltetrahydrofolate = N(2)-formyl-N(1)-(5-phospho-beta-D-ribosyl)glycinamide + (6S)-5,6,7,8-tetrahydrofolate + H(+) [RHEA:15053]

Sub-pathway: N(2)-formyl-N(1)-(5-phospho-D-ribosyl)glycinamide from N(1)-(5-phospho-D-ribosyl)glycinamide (formate route)
Step 1 of 1: phosphoribosylglycinamide formyltransferase 2 (EC 6.3.1.21). Genes: purT (EHV15_27395, A0A3P3U778)
  N(1)-(5-phospho-beta-D-ribosyl)glycinamide + formate + ATP = N(2)-formyl-N(1)-(5-phospho-beta-D-ribosyl)glycinamide + ADP + phosphate + H(+) [RHEA:24829]

Sub-pathway: 5-amino-1-(5-phospho-D-ribosyl)imidazole from N(2)-formyl-N(1)-(5-phospho-D-ribosyl)glycinamide
Step 1 of 2: phosphoribosylformylglycinamidine synthase (EC 6.3.5.3). Genes: purS (EHV15_14040, A0A3P3U245), purL (EHV15_14050, A0A3P3U327)
  N(2)-formyl-N(1)-(5-phospho-beta-D-ribosyl)glycinamide + L-glutamine + ATP + H2O = 2-formamido-N(1)-(5-O-phospho-beta-D-ribosyl)acetamidine + L-glutamate + ADP + phosphate + H(+) [RHEA:17129]
Step 1 of 2: phosphoribosylformylglycinamidine synthase (EC 6.3.5.3); glutaminase (EC 3.5.1.2). Genes: purQ (EHV15_14045, A0A3P3U0P4)
  N(2)-formyl-N(1)-(5-phospho-beta-D-ribosyl)glycinamide + L-glutamine + ATP + H2O = 2-formamido-N(1)-(5-O-phospho-beta-D-ribosyl)acetamidine + L-glutamate + ADP + phosphate + H(+) [RHEA:17129]
  L-glutamine + H2O = L-glutamate + NH4(+) [RHEA:15889]
Step 2 of 2: phosphoribosylformylglycinamidine cyclo-ligase (EC 6.3.3.1). Genes: purM (EHV15_14060, A0A3P3U1F5)
  2-formamido-N(1)-(5-O-phospho-beta-D-ribosyl)acetamidine + ATP = 5-amino-1-(5-phospho-beta-D-ribosyl)imidazole + ADP + phosphate + H(+) [RHEA:23032]

Sub-pathway: 5-amino-1-(5-phospho-D-ribosyl)imidazole-4-carboxylate from 5-amino-1-(5-phospho-D-ribosyl)imidazole (N5-CAIR route)
Step 1 of 2: 5-(carboxyamino)imidazole ribonucleotide synthase (EC 6.3.4.18). Genes: purK (EHV15_14025, A0A3P3UDL0)
  5-amino-1-(5-phospho-beta-D-ribosyl)imidazole + hydrogencarbonate + ATP = 5-carboxyamino-1-(5-phospho-D-ribosyl)imidazole + ADP + phosphate + 2 H(+) [RHEA:19317]
Step 2 of 2: 5-(carboxyamino)imidazole ribonucleotide mutase (EC 5.4.99.18). Genes: purE (EHV15_14020, A0A3P3U5V5)
  5-carboxyamino-1-(5-phospho-D-ribosyl)imidazole + H(+) = 5-amino-1-(5-phospho-D-ribosyl)imidazole-4-carboxylate [RHEA:13193]

Sub-pathway: 5-amino-1-(5-phospho-D-ribosyl)imidazole-4-carboxamide from 5-amino-1-(5-phospho-D-ribosyl)imidazole-4-carboxylate
Step 1 of 2: phosphoribosylaminoimidazolesuccinocarboxamide synthase (EC 6.3.2.6). Genes: purC (EHV15_14035, A0A3P3U0R8)
  5-amino-1-(5-phospho-D-ribosyl)imidazole-4-carboxylate + L-aspartate + ATP = (2S)-2-[5-amino-1-(5-phospho-beta-D-ribosyl)imidazole-4-carboxamido]succinate + ADP + phosphate + 2 H(+) [RHEA:22628]
Step 2 of 2: adenylosuccinate lyase (EC 4.3.2.2). Genes: purB (EHV15_14030, A0A3P3U1H7)
  N(6)-(1,2-dicarboxyethyl)-AMP = fumarate + AMP [RHEA:16853]
  (2S)-2-[5-amino-1-(5-phospho-beta-D-ribosyl)imidazole-4-carboxamido]succinate = 5-amino-1-(5-phospho-beta-D-ribosyl)imidazole-4-carboxamide + fumarate [RHEA:23920]

Sub-pathway: formate from 10-formyl-5,6,7,8-tetrahydrofolate
Step 1 of 1: formyltetrahydrofolate deformylase (EC 3.5.1.10). Genes: purU (EHV15_16395, A0A3P3U433)
  (6R)-10-formyltetrahydrofolate + H2O = (6S)-5,6,7,8-tetrahydrofolate + formate + H(+) [RHEA:19833]

Not placed at a step:
Other members. Genes: EHV15_07920 (A0A3P3TXL9)
